L-arginine biosynthesis in Budvicia aquatica

Class: Amino-acid biosynthesis. Proteins placed by automatic annotation (unreviewed entries).

Sub-pathway: L-ornithine from N(2)-acetyl-L-ornithine (linear)
Step 1 of 1: acetylornithine deacetylase (EC 3.5.1.16). Genes: argE (CRN84_04315, A0A2C6DIL5)
  N(2)-acetyl-L-ornithine + H2O = L-ornithine + acetate [RHEA:15941]

Sub-pathway: N(2)-acetyl-L-ornithine from L-glutamate
Step 1 of 4: amino-acid N-acetyltransferase (EC 2.3.1.1). Genes: argA (CRN84_23635, A0A2C6DUE2)
  L-glutamate + acetyl-CoA = N-acetyl-L-glutamate + CoA + H(+) [RHEA:24292]
Step 2 of 4: acetylglutamate kinase (EC 2.7.2.8). Genes: argB (CRN84_04325, A0A2C6DBL9)
  N-acetyl-L-glutamate + ATP = N-acetyl-L-glutamyl 5-phosphate + ADP [RHEA:14629]
Step 3 of 4: N-acetyl-gamma-glutamyl-phosphate reductase (EC 1.2.1.38). Genes: argC (CRN84_04320, A0A2C6DJI9)
  N-acetyl-L-glutamate 5-semialdehyde + phosphate + NADP(+) = N-acetyl-L-glutamyl 5-phosphate + NADPH + H(+) [RHEA:21588]
Step 4 of 4: acetylornithine transaminase (EC 2.6.1.11); succinyldiaminopimelate transaminase (EC 2.6.1.17). Genes: argD (CRN84_00455, A0A2C6DHX5)
  N(2)-acetyl-L-ornithine + 2-oxoglutarate = N-acetyl-L-glutamate 5-semialdehyde + L-glutamate [RHEA:18049]
  N-succinyl-(2S,6S)-2,6-diaminopimelate + 2-oxoglutarate = (S)-2-succinylamino-6-oxoheptanedioate + L-glutamate [RHEA:11960]

Sub-pathway: carbamoyl phosphate from bicarbonate
Step 1 of 1: carbamoyl-phosphate synthase (glutamine-hydrolyzing) (EC 6.3.5.5). Genes: carA (CRN84_09430, A0A2C6DL96)
  hydrogencarbonate + L-glutamine + 2 ATP + H2O = carbamoyl phosphate + L-glutamate + 2 ADP + phosphate + 2 H(+) [RHEA:18633]
  L-glutamine + H2O = L-glutamate + NH4(+) [RHEA:15889]
Step 1 of 1: carbamoyl-phosphate synthase (glutamine-hydrolyzing) (EC 6.3.5.5); carbamoyl-phosphate synthase (ammonia) (EC 6.3.4.16). Genes: carB (CRN84_09435, A0A2C6DM55)
  hydrogencarbonate + L-glutamine + 2 ATP + H2O = carbamoyl phosphate + L-glutamate + 2 ADP + phosphate + 2 H(+) [RHEA:18633]
  hydrogencarbonate + NH4(+) + 2 ATP = carbamoyl phosphate + 2 ADP + phosphate + 2 H(+) [RHEA:18029]

Sub-pathway: L-arginine from L-ornithine and carbamoyl phosphate
Step 2 of 3: argininosuccinate synthase (EC 6.3.4.5). Genes: argG (CRN84_04330, A0A2C6DHC4)
  L-citrulline + L-aspartate + ATP = 2-(N(omega)-L-arginino)succinate + AMP + diphosphate + H(+) [RHEA:10932]
Step 3 of 3: argininosuccinate lyase (EC 4.3.2.1). Genes: argH (CRN84_04335, A0A2C6DE88), CRN84_08765 (A0A2C6DLT2), argH (CRN84_10440, A0A2C6DMR0)
  2-(N(omega)-L-arginino)succinate = fumarate + L-arginine [RHEA:24020]

Not placed at a step:
Other members. Genes: argR (CRN84_06345, A0A2C6DV79)
